Organism: Tuber melanosporum Mel28. Proteins placed by automatic annotation (unreviewed entries).

Other members. Genes: GSTUM_00009986001 (D5GL44)

Pathway: pyridoxal 5'-phosphate salvage (cofactor metabolism) in Tuber melanosporum Mel28.
